Organism: Oribacterium parvum ACB1. Proteins placed by automatic annotation (unreviewed entries).

Sub-pathway: carbamoyl phosphate from L-arginine
Step 1 of 2: arginine deiminase (EC 3.5.3.6). Genes: arcA (HMPREF9625_00680, G9WMU7)
  L-arginine + H2O = L-citrulline + NH4(+) [RHEA:19597]

Pathway: L-arginine degradation via ADI pathway (amino-acid degradation) in Oribacterium parvum ACB1.
